A KEGG organism pathway
Organism: Opitutaceae bacterium TAV5 (Prokaryotes > Bacteria > Verrucomicrobiota > unclassified Opitutaceae)
Derived from the reference map by orthology, which does not show that the pathway is active here.

## Reaction sequence 1
(1) L-Aspartate => 4-Phospho-L-aspartate. ATP + L-Aspartate <=> ADP + 4-Phospho-L-aspartate (R00480, EC 2.7.2.4). Catalysed by aspartate kinase: OPIT5_19755.
(2) 4-Phospho-L-aspartate => L-Aspartate 4-semialdehyde. L-Aspartate 4-semialdehyde + Orthophosphate + NADP+ <=> 4-Phospho-L-aspartate + NADPH + H+ (R02291, EC 1.2.1.11). Catalysed by aspartate-semialdehyde dehydrogenase: OPIT5_02090.
(3) L-Aspartate 4-semialdehyde <=> L-Homoserine. L-Homoserine + NAD+ <=> L-Aspartate 4-semialdehyde + NADH + H+ (R01773, EC 1.1.1.3). Catalysed by homoserine dehydrogenase: OPIT5_19750. Alternatively: L-Homoserine + NADP+ <=> L-Aspartate 4-semialdehyde + NADPH + H+ (R01775, EC 1.1.1.3). Catalysed by homoserine dehydrogenase: OPIT5_19750.
(4) L-Homoserine => O-Phospho-L-homoserine. ATP + L-Homoserine <=> ADP + O-Phospho-L-homoserine (R01771, EC 2.7.1.39). Catalysed by phosphoserine / homoserine phosphotransferase: thrH (OPIT5_10585).
(5) O-Phospho-L-homoserine => L-Threonine. O-Phospho-L-homoserine + H2O <=> L-Threonine + Orthophosphate (R01466, EC 4.2.3.1). Catalysed by threonine synthase: OPIT5_19765.

## Reaction sequence 2
(1) Glycine + Lipoylprotein <=> [Protein]-S8-aminomethyldihydrolipoyllysine + CO2 (R03425, EC 1.4.4.2). Catalysed by glycine cleavage system P protein (glycine dehydrogenase): OPIT5_08555.
(2) [Protein]-S8-aminomethyldihydrolipoyllysine + Tetrahydrofolate <=> Dihydrolipoylprotein + 5,10-Methylenetetrahydrofolate + Ammonia (R04125, EC 2.1.2.10). Catalysed by glycine cleavage system T protein (aminomethyltransferase): OPIT5_15980.
(3) Dihydrolipoylprotein => Lipoylprotein. Dihydrolipoylprotein + NAD+ <=> Lipoylprotein + NADH + H+ (R03815, EC 1.8.1.4). Catalysed by dihydrolipoyl dehydrogenase: OPIT5_03685, OPIT5_18295.
(4) From the substrate of step 2: Glycine + Tetrahydrofolate => Ammonia + 5,10-Methylenetetrahydrofolate. Glycine + Tetrahydrofolate + NAD+ <=> 5,10-Methylenetetrahydrofolate + Ammonia + CO2 + NADH + H+ (R01221, EC 1.4.1.27). Catalysed by glycine cleavage system P protein (glycine dehydrogenase): OPIT5_08555; dihydrolipoyl dehydrogenase: OPIT5_03685, OPIT5_18295; glycine cleavage system T protein (aminomethyltransferase): OPIT5_15980; glycine cleavage system H protein: OPIT5_15985.

## Reaction sequence 3 (genes listed for only part of it)
(1) 3-Phospho-D-glycerate <=> 3-Phosphonooxypyruvate. 3-Phospho-D-glycerate + NAD+ <=> 3-Phosphonooxypyruvate + NADH + H+ (R01513, EC 1.1.1.95). Catalysed by D-3-phosphoglycerate dehydrogenase / 2-oxoglutarate reductase: OPIT5_19740, OPIT5_26850.
(2) 3-Phosphonooxypyruvate <=> O-Phospho-L-serine. Reaction R04173. No gene is listed for this step.
(3) O-Phospho-L-serine => L-Serine. O-Phospho-L-serine + H2O <=> L-Serine + Orthophosphate (R00582, EC 3.1.3.3). Catalysed by phosphoserine / homoserine phosphotransferase: thrH.

## Further reactions
* Glycine <=> L-Serine. 5,10-Methylenetetrahydrofolate + Glycine + H2O <=> Tetrahydrofolate + L-Serine (R00945, EC 2.1.2.1). Catalysed by glycine hydroxymethyltransferase: glyA (OPIT5_05445).
* L-Serine => Pyruvate. L-Serine <=> Pyruvate + Ammonia (R00220, EC 4.3.1.17, 4.3.1.19). Catalysed by L-serine dehydratase: OPIT5_24540, OPIT5_24545; threonine dehydratase: OPIT5_07130, OPIT5_26425.
* L-Threonine => 2-Oxobutanoate. L-Threonine <=> 2-Oxobutanoate + Ammonia (R00996, EC 4.3.1.19). Catalysed by threonine dehydratase: OPIT5_07130, OPIT5_26425.
* L-Serine => Phosphatidylserine. CDP-diacylglycerol + L-Serine <=> CMP + Phosphatidylserine (R01800, EC 2.7.8.8). Catalysed by CDP-diacylglycerol---serine O-phosphatidyltransferase: OPIT5_10520.
* L-Serine => L-Tryptophan. L-Serine + Indoleglycerol phosphate <=> L-Tryptophan + D-Glyceraldehyde 3-phosphate + H2O (R02722, EC 4.2.1.20). Catalysed by tryptophan synthase alpha chain: trpA (OPIT5_27520); tryptophan synthase beta chain: OPIT5_09760, OPIT5_27510.
* D-Glycerate => 2-Phospho-D-glycerate. D-Glycerate + ATP <=> 2-Phospho-D-glycerate + ADP (R08572, EC 2.7.1.165). Catalysed by glycerate 2-kinase: OPIT5_17995.
* 2-Phospho-D-glycerate <=> 3-Phospho-D-glycerate (R01518, EC 5.4.2.11, 5.4.2.12). Catalysed by 2,3-bisphosphoglycerate-dependent phosphoglycerate mutase: OPIT5_14455, gpmA (OPIT5_20920); 2,3-bisphosphoglycerate-independent phosphoglycerate mutase: OPIT5_14915.

This pathway is Glycine, serine and threonine metabolism - Opitutaceae bacterium TAV5.
KEGG pathway obt00260
Class: Metabolism > Amino acid metabolism

## Modules complete in this genome
* Threonine biosynthesis, aspartate => homoserine => threonine (M00018)
* Glycine cleavage system (M00621)
